Organism: Flavobacterium caseinilyticum. Proteins placed by automatic annotation (unreviewed entries).

Sub-pathway: XMP from IMP
Step 1 of 1: IMP dehydrogenase (EC 1.1.1.205). Genes: guaB (E0F89_08190, A0A4R5AZF6)
  IMP + NAD(+) + H2O = XMP + NADH + H(+) [RHEA:11708]

Pathway: XMP biosynthesis via de novo pathway (purine metabolism) in Flavobacterium caseinilyticum.
